Path2Models BMID000000141627: Reactions with no subsystem (part 1 of 8)
Organism: Anopheles gambiae str. PEST
861 reactions and 1744 genes.

reaction | equation | compartment | EC | gene rule | PMID
MNXR15262_i: R03157 | CoA + ATP + 3-hydroxypropanoate <=> 3-hydroxypropanoyl-CoA(4-) + ADP + phosphate | intracellular | 3.1.2.4, 6.2.1.- | AgaP_AGAP004097 | -
MNXR48459_i: 3-methyl-2-oxobutanoate:[dihydrolipoyllysine-residue (2-methylpropanoyl)transferase] lipoyllysine 2-oxidoreductase (decarboxylating, acceptor-2-methylpropanoylating) | H(+) + 3-methyl-2-oxobutanoate + Enzyme N6-(lipoyl)lysine <=> CO(2) + [Dihydrolipoyllysine-residue (2-methylpropanoyl)transferase] S-(2-methylpropanoyl)dihydrolipoyllysine | intracellular | 1.2.4.4 | AgaP_AGAP003136 or AgaP_AGAP007531 | -
MNXR48658_i: (S)-3-Methyl-2-oxopentanoate:[dihydrolipoyllysine-residue (2-methylpropanoyl)transferase] lipoyllysine 2-oxidoreductase (decarboxylating, acceptor-2-methylpropanoylating) | H(+) + (S)-3-methyl-2-oxovalerate + Enzyme N6-(lipoyl)lysine <=> CO(2) + [Dihydrolipoyllysine-residue (2-methylpropanoyl)transferase] S-(2-methylbutanoyl)dihydrolipoyllysine | intracellular | 1.2.4.4 | AgaP_AGAP003136 or AgaP_AGAP007531 | -
MNXR48460_i: 4-methyl-2-oxopentanoate:[dihydrolipoyllysine-residue (2-methylpropanoyl)transferase] lipoyllysine 2-oxidoreductase (decarboxylating, acceptor-2-methylpropanoylating) | H(+) + 4-methyl-2-oxopentanoate + Enzyme N6-(lipoyl)lysine <=> CO(2) + [Dihydrolipoyllysine-residue (2-methylpropanoyl)transferase] S-(3-methylbutanoyl)dihydrolipoyllysine | intracellular | 1.2.4.4 | AgaP_AGAP003136 or AgaP_AGAP007531 | -
MNXR4132_i: pyruvate:NAD+ 2-oxidoreductase (CoA-acetylating) | CoA + pyruvate + NAD(+) <=> NADH(2-) + CO(2) + acetyl-CoA(4-) | intracellular | 1.2.1.-, 1.2.1.51, 1.2.4.1, 1.8.1.4, 2.3.1.12 | AgaP_AGAP003030 or AgaP_AGAP004786 or AgaP_AGAP007975 or AgaP_AGAP010421 or AgaP_AGAP011629 | -
MNXR48676_i: Acetyl-CoA:carbon-dioxide ligase (ADP-forming) | acetyl-CoA(4-) + Carboxybiotin-carboxyl-carrier protein <=> malonyl-CoA(5-) + Holo-[carboxylase] | intracellular | 6.4.1.2 | AgaP_AGAP005175 | -
MNXR48675_i: biotin-carboxyl-carrier-protein:carbon-dioxide ligase (ADP-forming) | ATP + bicarbonate + Holo-[carboxylase] <=> Carboxybiotin-carboxyl-carrier protein + ADP + phosphate | intracellular | 6.3.4.14 | AgaP_AGAP005175 | -
MNXR62627_i | CoA + 3-oxohexanoyl-CoA <=> acetyl-CoA(4-) + butanoyl-CoA | intracellular | 2.3.1.16 | MetaCyc_GDCH_24783_MONOMER or MetaCyc_GDCH_32439_MONOMER | -
MNXR62028_i | CoA + 2-methylacetoacetyl-CoA(4-) <=> acetyl-CoA(4-) + propanoyl-CoA | intracellular | 2.3.1.9 | MetaCyc_GDCH_24275_MONOMER or MetaCyc_GDCH_25665_MONOMER | -
MNXR62331_i | H(+) + NADH(2-) + bicarbonate + propanoyl-CoA <=> CoA + H2O + NAD(+) + (S)-methylmalonate semialdehyde | intracellular | 1.2.1.27 | MetaCyc_GDCH_27124_MONOMER | -
RXN-11212 | (S)-methylmalonate semialdehyde + CoA + NAD(+) + H2O <=> propanoyl-CoA + bicarbonate + NADH(2-) + H(+) | intracellular | - | MetaCyc_GDCH_27124_MONOMER | -
MNXR62030_i | H(+) + ADP + phosphate + 3-methylglutaconyl-CoA <=> ATP + bicarbonate + 3-methylcrotonyl-CoA | intracellular | 6.4.1.4 | MetaCyc_GDCH_23141_MONOMER or MetaCyc_GDCH_27471_MONOMER | -
MNXR6776_i | oxaloacetate + phosphate <=> bicarbonate + phosphoenolpyruvate | intracellular | 4.1.1.31 | - | -
MNXR61460_i | H(+) + NADH(2-) + bicarbonate + propanoyl-CoA <=> CoA + H2O + 2-methyl-3-oxopropanoate + NAD(+) | intracellular | 1.2.1.27 | MetaCyc_GDCH_27124_MONOMER | -
MNXR15070_i: Lactaldehyde:NAD+ 1-oxidoreductase | H(+) + NADH(2-) + methylglyoxal <=> lactaldehyde + NAD(+) | intracellular | 1.1.1.21 | AgaP_AGAP011050 or AgaP_AGAP011051 | -
MNXR15079_i: Propane-1,2-diol:NAD+ 1-oxidoreductase | H(+) + lactaldehyde + NADPH <=> propane-1,2-diol + NADP(+) | intracellular | 1.1.1.21 | AgaP_AGAP011050 or AgaP_AGAP011051 | -
MNXR61596_i | NADP(+) + L-argininium(1+) <=> a protein-Nω-(ADP-D-ribosyl)-L-arginine + nicotinamide | intracellular | 2.4.2.31 | MetaCyc_GDCH_25833_MONOMER | -
MNXR20577_i: NAD+:poly(adenosine diphosphate D-ribose)ADP-D-ribosyltransferase | H(+) + a ADP-D-ribosyl acceptor + nicotinamide <=> a ADP-D-ribosyl acceptor + NAD(+) | intracellular | 2.4.2.30 | MetaCyc_GDCH_26425_MONOMER or MetaCyc_GDCH_28100_MONOMER or MetaCyc_GDCH_33106_MONOMER | -
MNXR15207_i: 2-Propyn-1-al:NAD+ oxidoreductase | H2O + prop-2-ynal + NAD(+) <=> 2 H(+) + NADH(2-) + propynoate | intracellular | 1.2.1.3 | AgaP_AGAP000881 or AgaP_AGAP003578 or AgaP_AGAP003652 | -
MNXR595_i: 2-Oxoglutarate dehydrogenase complex | CoA + 2-oxoglutarate + NAD(+) <=> NADH(2-) + CO(2) + succinyl-CoA(5-) | intracellular | 1.2.1.52, 1.2.4.2, 1.8.1.4, 2.3.1.61 | AgaP_AGAP004055 or AgaP_AGAP006366 or AgaP_AGAP011629 | -
MNXR48458_i: 2-oxoglutarate:[dihydrolipoyllysine-residue succinyltransferase]-lipoyllysine 2-oxidoreductase (decarboxylating, acceptor-succinylating) | 2 H(+) + 2-oxoglutarate + Enzyme N6-(lipoyl)lysine <=> CO(2) + [Dihydrolipoyllysine-residue succinyltransferase] S-succinyldihydrolipoyllysine | intracellular | 1.2.4.2 | AgaP_AGAP004055 or AgaP_AGAP006366 or AgaP_AGAP011629 | -
MNXR62620_i | 2 CO(2) + methanethiol + ethene <=> 4-methylthio-2-oxobutanoate + hydroxyl | intracellular | - | - | -
MNXR62371_i | H(+) + 8-oxo-GTP <=> GTP + hydroxyl | intracellular | - | - | -
MNXR62372_i | H(+) + 8-oxo-dGTP <=> dGTP(3-) + hydroxyl | intracellular | - | - | -
MNXR62621_i | H(+) + Fe(2+) + hydrogen peroxide <=> Fe(3+) + H2O + hydroxyl | intracellular | - | - | -
MNXR22215_i | 2 Fe(2+) + 2 dioxygen <=> 2 Fe(3+) + 2 superoxide | intracellular | - | - | -
MNXR4893_i: superoxide:superoxide oxidoreductase | 2 H(+) + 2 superoxide <=> hydrogen peroxide + dioxygen | intracellular | 1.15.1.1 | MetaCyc_GDCH_23271_MONOMER or MetaCyc_GDCH_32664_MONOMER or MetaCyc_GDCH_30610_MONOMER or MetaCyc_GDCH_23270_MONOMER or MetaCyc_GDCH_23446_MONOMER or MetaCyc_GDCH_30609_MONOMER or MetaCyc_GDCH_33189_MONOMER | -
MNXR22082_i | H(+) + CO(2) + a nucleobase within DNA + succinate(2-) + formaldehyde <=> a methylated nucleobase within DNA + 2-oxoglutarate + dioxygen | intracellular | 1.14.11.33 | MetaCyc_GDCH_28934_MONOMER or MetaCyc_GDCH_24856_MONOMER or MetaCyc_GDCH_22437_MONOMER or MetaCyc_GDCH_19383_MONOMER | -
MNXR36702_i | CO(2) + succinate(2-) + a [procollagen] trans 4-hyroxy-L-proline <=> 2-oxoglutarate + dioxygen + procollagen L-proline | intracellular | 1.14.11.2 | MetaCyc_GDCH_19638_MONOMER or MetaCyc_GDCH_29868_MONOMER | -
MNXR6941_i: (S)-3-Hydroxybutanoate:2-oxoglutarate oxidoreductase | acetoacetate + (R)-2-hydroxyglutarate <=> 2-oxoglutarate + (S)-3-hydroxybutanoate | intracellular | 1.1.99.24 | MetaCyc_GDCH_32246_MONOMER | -
MNXR56655_i: (S)-2-hydroxyglutarate:acceptor 2-oxidoreductase | (R)-2-hydroxyglutarate + an oxidized electron acceptor <=> 2-oxoglutarate + AH2 | intracellular | 1.1.99.2 | MetaCyc_GDCH_20549_MONOMER | -
MNXR56677_i: succinate:acceptor oxidoreductase | AH2 + fumarate(2-) <=> succinate(2-) + an oxidized electron acceptor | intracellular | 1.3.99.1 | AgaP_AGAP000618 or AgaP_AGAP007309 or AgaP_AGAP010429 or AgaP_AGAP010672 or MetaCyc_GDCH_23607_MONOMER | -
MNXR62255_i | 2 H(+) + ascorbate + an oxidized electron acceptor <=> AH2 + Ascorbate radical | intracellular | - | - | -
MNXR63719_i | H2O + an oxidized electron acceptor + 3-demethylubiquinol-9 <=> 6-methoxy-3-methyl-2-all-trans-nonaprenyl-1,4-benzoquinol + AH2 + dioxygen | intracellular | 1.14.-.- | - | -
MNXR23731_i | H(+) + 6-methoxy-3-methyl-2-all-trans-nonaprenyl-1,4-benzoquinol + S-adenosyl-L-homocysteine <=> S-adenosyl-L-methionine + 2-methoxy-6-all trans-nonaprenyl-2-methoxy-1,4-benzoquinol | intracellular | 2.1.1.201 | MetaCyc_GDCH_23414_MONOMER | -
MNXR23730_i | H2O + 2-methoxy-6-all trans-nonaprenyl-2-methoxy-1,4-benzoquinol <=> 2 H(+) + dioxygen + 2-methoxy-6-(all-trans-nonaprenyl)phenol | intracellular | 1.14.3.- | - | -
MNXR23741_i | H(+) + 3-nonaprenyl-4-hydroxy-5-methoxybenzoate <=> CO(2) + 2-methoxy-6-(all-trans-nonaprenyl)phenol | intracellular | 4.1.1.- | - | -
MNXR63219_i | H(+) + a 2(R)-hydroperoxy fatty acid <=> CO(2) + H2O + fatty aldehyde | intracellular | - | - | -
MNXR63220_i | H2O + fatty aldehyde + NAD(+) <=> H(+) + NADH(2-) + fatty acid anion | intracellular | 1.2.1.3 | MetaCyc_GDCH_28561_MONOMER or MetaCyc_GDCH_28650_MONOMER | -
MNXR61872_i | H2O + an N-acylated aliphatic-L-amino acid <=> fatty acid anion + an aliphatic L-amino acid | intracellular | 3.5.1.14 | MetaCyc_GDCH_19275_MONOMER | -
MNXR26789_i | H2O + N-acyl-sphingosylphosphocholine <=> sphingosylphosphocholine(1+) + fatty acid anion | intracellular | 3.5.1.109 | - | -
MNXR59173_i: Carboxylic-ester hydrolase | H(+) + fatty acid anion + a primary alcohol <=> carboxylic ester + H2O | intracellular | 3.1.1.1 | MetaCyc_GDCH_21345_MONOMER or MetaCyc_GDCH_21136_MONOMER or MetaCyc_GDCH_27289_MONOMER or MetaCyc_GDCH_25705_MONOMER or MetaCyc_GDCH_32437_MONOMER | -
MNXR59385_i: 1,2-Diacyl-sn-glycerol acylhydrolase | H2O + 1,2-diacyl-sn-glycerol <=> H(+) + 2-acylglycerol + fatty acid anion | intracellular | 3.1.1.-, 3.1.1.3 | - | -
MNXR63184_i | 2-acylglycerol <=> a monoacylglycerol | intracellular | - | - | -
MNXR37556_i | 2 1,2-diacyl-sn-glycerol <=> a triacylglycerol + 2-acylglycerol | intracellular | 2.3.1.- | - | -
MNXR63185_i | a triacylglycerol + 1-acylglycerophosphocholine <=> a 1,2-diacyl-sn-glycero-3-phosphocholine + 1,2-diacyl-sn-glycerol | intracellular | 2.3.1.158 | - | -
MNXR61495_i | 2-acylglycerophosphocholine + an all-trans-retinyl ester + a cellular-retinol-binding protein <=> a 1,2-diacyl-sn-glycero-3-phosphocholine + an all-trans retinol-[cellular-retinol-binding-protein] | intracellular | 2.3.1.135 | - | -
MNXR61509_i | steryl ester + 1-acylglycerophosphocholine <=> a 1,2-diacyl-sn-glycero-3-phosphocholine + sterol | intracellular | 2.3.1.43 | MetaCyc_GDCH_21806_MONOMER | -
MNXR22240_i | H(+) + NADH(2-) + an all-trans retinal-[cellular-retinol-binding-protein] <=> an all-trans retinol-[cellular-retinol-binding-protein] + NAD(+) | intracellular | 1.1.1.105 | MetaCyc_GDCH_20886_MONOMER or MetaCyc_GDCH_23146_MONOMER | -
MNXR22220_i | all-trans-retinol + a cellular-retinol-binding protein <=> an all-trans retinol-[cellular-retinol-binding-protein] | intracellular | - | - | -
MNXR24001_i | H2O + NAD(+) + 3-dimethylsulfoniopropionaldehyde <=> 2 H(+) + NADH(2-) + S,S-dimethyl-beta-propiothetin | intracellular | 1.2.1.3 | MetaCyc_GDCH_28561_MONOMER or MetaCyc_GDCH_28650_MONOMER | -
MNXR22349_i | NADH(2-) + H2O <=> (6R)-6beta-hydroxy-1,4,5,6-tetrahydronicotinamide adenine dinucleotide | intracellular | - | - | -
MNXR22348_i | NADH(2-) + H2O <=> (6S)-6beta-hydroxy-1,4,5,6-tetrahydronicotinamide adenine dinucleotide | intracellular | - | - | -
MNXR61443_i | H(+) + NADH(2-) + 2-methylacetoacetyl-CoA(4-) <=> 2-methyl-3-hydroxybutyryl-CoA + NAD(+) | intracellular | 1.1.1.178 | - | -
MNXR64201_i | H2O + 2-methylbut-2-enoyl-CoA <=> 2-methyl-3-hydroxybutyryl-CoA | intracellular | 4.2.1.17 | MetaCyc_GDCH_20432_MONOMER or MetaCyc_GDCH_20431_MONOMER or MetaCyc_GDCH_24789_MONOMER | -
MNXR62414_i | 2 H(+) + NADH(2-) + (2-trans-6-trans)-farnesoate <=> (2E,6E)-farnesal + H2O + NAD(+) | intracellular | 1.2.1.3 | MetaCyc_GDCH_28561_MONOMER or MetaCyc_GDCH_28650_MONOMER | -
MNXR55548_i: Dihydrolipoamide:NAD+ oxidoreductase | H(+) + NADH(2-) + lipoamide <=> (R)-dihydrolipoamide + NAD(+) | intracellular | 1.8.1.4 | MetaCyc_GDCH_24583_MONOMER | -
MNXR55828_i | (R)-dihydrolipoamide + acetyl-CoA(4-) <=> CoA + S-acetyldihydrolipoamide | intracellular | 2.3.1.12 | MetaCyc_GDCH_20688_MONOMER or MetaCyc_GDCH_20689_MONOMER | -
MNXR11285_i | H(+) + NADH(2-) + 17alpha-hydroxypregn-5-ene-3,20-dione <=> 17alpha-hydroxypregnenolone + NAD(+) | intracellular | 1.1.1.145 | MetaCyc_GDCH_21468_MONOMER or MetaCyc_GDCH_25223_MONOMER or MetaCyc_GDCH_24904_MONOMER or MetaCyc_GDCH_23728_MONOMER or MetaCyc_GDCH_29442_MONOMER or MetaCyc_GDCH_28594_MONOMER or MetaCyc_GDCH_25692_MONOMER or MetaCyc_GDCH_31493_MONOMER or MetaCyc_GDCH_31492_MONOMER or MetaCyc_GDCH_31491_MONOMER or MetaCyc_GDCH_31490_MONOMER or MetaCyc_GDCH_32256_MONOMER | -
MNXR22309_i | H(+) + NADH(2-) + cholest-5-en-3-one <=> cholesterol + NAD(+) | intracellular | 1.1.1.145 | MetaCyc_GDCH_21468_MONOMER or MetaCyc_GDCH_25223_MONOMER or MetaCyc_GDCH_24904_MONOMER or MetaCyc_GDCH_23728_MONOMER or MetaCyc_GDCH_29442_MONOMER or MetaCyc_GDCH_28594_MONOMER or MetaCyc_GDCH_25692_MONOMER or MetaCyc_GDCH_31493_MONOMER or MetaCyc_GDCH_31492_MONOMER or MetaCyc_GDCH_31491_MONOMER or MetaCyc_GDCH_31490_MONOMER or MetaCyc_GDCH_32256_MONOMER | -
MNXR17869_i: R08131 | cholesterol <=> cholesta-5,7-dien-3beta-ol | intracellular | - | AgaP_AGAP001038 | -
MNXR3068_i | D-threo-isocitrate(3-) + NAD(+) <=> NADH(2-) + CO(2) + 2-oxoglutarate | intracellular | 1.1.1.286, 1.1.1.41 | MetaCyc_GDCH_27431_MONOMER or MetaCyc_GDCH_26742_MONOMER or MetaCyc_GDCH_20434_MONOMER or MetaCyc_GDCH_26741_MONOMER or MetaCyc_GDCH_27430_MONOMER | -
MNXR33771_i: 4-Hydroxy-L-glutamate:2-oxoglutarate aminotransferase | 2-oxoglutarate + 4-hydroxy-L-glutamate(1-) <=> 4-hydroxy-2-oxoglutarate(2-) + L-glutamate | intracellular | 2.6.1.1, 2.6.1.23 | - | -
MNXR61748_i | a peptide + L-glutamate <=> a L-glutamyl peptide + H2O | intracellular | 3.4.11.7 | MetaCyc_GDCH_27919_MONOMER | -
MNXR37935_i | a 5,10-methylene-tetrahydrofolate + ATP + L-glutamate <=> a 5,10-methylene-tetrahydrofolate + ADP + phosphate | intracellular | 6.3.2.17 | MetaCyc_GDCH_29953_MONOMER | -
MNXR63216_i | H2O + folate <=> folate + L-glutamate | intracellular | 3.4.19.9 | MetaCyc_GDCH_32277_MONOMER | -
MNXR37108_i | a tetrahydrofolate-glutamate + ATP + L-glutamate <=> a tetrahydrofolate-glutamate + ADP + phosphate | intracellular | 6.3.2.17 | MetaCyc_GDCH_29953_MONOMER or MetaCyc_GDCH_29952_MONOMER | -
MNXR22734_i | ADP + an N10-formyl-tetrahydrofolate + phosphate <=> a tetrahydrofolate-glutamate + ATP + formate | intracellular | 6.3.4.3 | MetaCyc_GDCH_27555_MONOMER | -
MNXR2834_i: GTP 7,8-8,9-dihydrolase | H2O + GTP <=> H(+) + formate + 7,8-dihydroneopterin 3'-triphosphate(4-) | intracellular | 3.5.4.16 | MetaCyc_GDCH_32010_MONOMER or MetaCyc_GDCH_32009_MONOMER | -
MNXR7342_i: Formyl-L-methionyl peptide amidohydrolase | H2O + formyl-L-methionyl peptide <=> H(+) + formate + methionyl peptide | intracellular | 3.5.1.88 | MetaCyc_GDCH_28930_MONOMER | -
MNXR57227_i | H(+) + 3-(methylthio)propionate + formate + carbon monoxide <=> dioxygen + 1,2-dihydroxy-3-keto-5-methylthiopentene | intracellular | 1.13.11.53 | MetaCyc_GDCH_31082_MONOMER | -
MNXR23496_i | H2O + an oxidized flavoprotein + 3,4-dihydroxybenzaldehyde <=> a reduced flavoprotein + dioxygen + 4-hydroxybenzaldehyde | intracellular | 1.14.14.1 | MetaCyc_GDCH_19451_MONOMER or MetaCyc_GDCH_25256_MONOMER or MetaCyc_GDCH_25257_MONOMER or MetaCyc_GDCH_25258_MONOMER | -
MNXR64130_i | hydroxybupropion + H2O + an oxidized flavoprotein <=> a reduced flavoprotein + dioxygen + bupropion | intracellular | 1.14.14.1 | MetaCyc_GDCH_19451_MONOMER or MetaCyc_GDCH_25256_MONOMER or MetaCyc_GDCH_25257_MONOMER or MetaCyc_GDCH_25258_MONOMER | -
MNXR21195_i | H2O + an oxidized flavoprotein + formaldehyde + N-acetylserotonin <=> melatonin + a reduced flavoprotein + dioxygen | intracellular | 1.14.14.1 | MetaCyc_GDCH_19451_MONOMER or MetaCyc_GDCH_25256_MONOMER or MetaCyc_GDCH_25257_MONOMER or MetaCyc_GDCH_25258_MONOMER | -
MNXR23379_i | hydroxyacetone + H2O + an oxidized flavoprotein <=> a reduced flavoprotein + acetone + dioxygen | intracellular | 1.14.14.1 | MetaCyc_GDCH_19451_MONOMER or MetaCyc_GDCH_25256_MONOMER or MetaCyc_GDCH_25257_MONOMER or MetaCyc_GDCH_25258_MONOMER | -
MNXR24651_i | H2O + an oxidized flavoprotein + norcotinine <=> N'-hydroxymethyl-norcotinine + a reduced flavoprotein + dioxygen | intracellular | 1.14.14.- | MetaCyc_GDCH_19451_MONOMER or MetaCyc_GDCH_25256_MONOMER or MetaCyc_GDCH_25257_MONOMER or MetaCyc_GDCH_25258_MONOMER | -
MNXR64127_i | N'-hydroxymethyl-norcotinine + H2O + an oxidized flavoprotein <=> a reduced flavoprotein + dioxygen + (-)-cotinine | intracellular | 1.14.14.1 | MetaCyc_GDCH_19451_MONOMER or MetaCyc_GDCH_25256_MONOMER or MetaCyc_GDCH_25257_MONOMER or MetaCyc_GDCH_25258_MONOMER | -
MNXR64120_i | H2O + an oxidized flavoprotein + trans-3-hydroxycotinine <=> a reduced flavoprotein + dioxygen + (-)-cotinine | intracellular | 1.14.14.1 | MetaCyc_GDCH_19451_MONOMER or MetaCyc_GDCH_25256_MONOMER or MetaCyc_GDCH_25257_MONOMER or MetaCyc_GDCH_25258_MONOMER | -
MNXR24636_i | H2O + an oxidized flavoprotein + 2'-hydroxynicotine <=> (S)-nicotine + a reduced flavoprotein + dioxygen | intracellular | 1.14.14.1 | MetaCyc_GDCH_19451_MONOMER or MetaCyc_GDCH_25256_MONOMER or MetaCyc_GDCH_25257_MONOMER or MetaCyc_GDCH_25258_MONOMER | -
MNXR64151_i | UDP + nicotine-glucuronide <=> (S)-nicotine + UDP-alpha-D-glucuronate(3-) | intracellular | 2.4.1.17 | MetaCyc_GDCH_20619_MONOMER or MetaCyc_GDCH_21199_MONOMER or MetaCyc_GDCH_33053_MONOMER | -
MNXR12304_i | nicotine N(1')-oxide + H2O + NADP(+) <=> (S)-nicotine + dioxygen + NADPH | intracellular | 1.14.13.8 | MetaCyc_GDCH_23326_MONOMER or MetaCyc_GDCH_23325_MONOMER or MetaCyc_GDCH_23324_MONOMER or MetaCyc_GDCH_23323_MONOMER | -
MNXR24689_i | (S)-nicotine + a reduced flavoprotein <=> nicotine-Δ1'5'-iminium ion + an oxidized flavoprotein | intracellular | 1.14.14.1 | MetaCyc_GDCH_19451_MONOMER or MetaCyc_GDCH_25256_MONOMER or MetaCyc_GDCH_25257_MONOMER or MetaCyc_GDCH_25258_MONOMER | -
MNXR64122_i | 5'-hydroxycotinine + H2O + an oxidized flavoprotein <=> a reduced flavoprotein + dioxygen + (-)-cotinine | intracellular | 1.14.14.1 | MetaCyc_GDCH_19451_MONOMER or MetaCyc_GDCH_25256_MONOMER or MetaCyc_GDCH_25257_MONOMER or MetaCyc_GDCH_25258_MONOMER | -
MNXR59606_i: alkane,reduced-flavoprotein:oxygen oxidoreductase (RH-hydroxylating) | H2O + an oxidized flavoprotein + a primary alcohol <=> a reduced flavoprotein + A + dioxygen | intracellular | 1.14.14.1 | MetaCyc_GDCH_31563_MONOMER or MetaCyc_GDCH_27023_MONOMER or MetaCyc_GDCH_27024_MONOMER or MetaCyc_GDCH_27026_MONOMER or MetaCyc_GDCH_27607_MONOMER or MetaCyc_GDCH_28596_MONOMER or MetaCyc_GDCH_25254_MONOMER or MetaCyc_GDCH_20992_MONOMER or MetaCyc_GDCH_18714_MONOMER or MetaCyc_GDCH_19772_MONOMER or MetaCyc_GDCH_19451_MONOMER or MetaCyc_GDCH_25256_MONOMER or MetaCyc_GDCH_25257_MONOMER or MetaCyc_GDCH_25258_MONOMER | -
MNXR61711_i | A + N-acetyl-α-D-glucosamine <=> H2O + N-acetyl-alpha-D-glucosaminide | intracellular | 3.2.1.50 | MetaCyc_GDCH_24704_MONOMER | -
MNXR61703_i | H2O + beta-D-mannoside <=> beta-D-mannose + A | intracellular | 3.2.1.25 | MetaCyc_GDCH_18656_MONOMER | -
MNXR61702_i | A + alpha-D-mannose <=> H2O + alpha-D-mannoside | intracellular | 3.2.1.24 | MetaCyc_GDCH_21385_MONOMER or MetaCyc_GDCH_29127_MONOMER or MetaCyc_GDCH_21387_MONOMER or MetaCyc_GDCH_29139_MONOMER | -
MNXR61712_i | an N-acetyl-β-D-hexosaminide + H2O <=> an N-acetyl-β-D-hexosamine + A | intracellular | 3.2.1.52 | MetaCyc_GDCH_30807_MONOMER or MetaCyc_GDCH_30806_MONOMER or MetaCyc_GDCH_19830_MONOMER or MetaCyc_GDCH_22926_MONOMER or MetaCyc_GDCH_29444_MONOMER or MetaCyc_GDCH_30805_MONOMER or MetaCyc_GDCH_32722_MONOMER | -
MNXR62642_i | H2O + A + 2 dioxygen <=> 2 H(+) + 2 superoxide + a primary alcohol | intracellular | 1.17.3.2 | MetaCyc_GDCH_20617_MONOMER or MetaCyc_GDCH_20616_MONOMER | -
MNXR59196_i: Glycerophosphodiester glycerophosphohydrolase | H2O + glycerol 1-phosphodiester <=> H(+) + sn-glycerol 3-phosphate(2-) + a primary alcohol | intracellular | 3.1.4.46 | MetaCyc_GDCH_25587_MONOMER | -
MNXR61891_i | acceptor beta-D-glucuronoside + H2O <=> a primary alcohol + D-glucuronate | intracellular | 3.2.1.31 | MetaCyc_GDCH_24815_MONOMER | -
MNXR56440_i: phosphate-monoester phosphohydrolase | a primary alcohol + phosphate <=> phosphate monoester (0) + H2O | intracellular | 3.1.3.1, 3.1.3.2 | MetaCyc_GDCH_19569_MONOMER or MetaCyc_GDCH_19568_MONOMER or MetaCyc_GDCH_23068_MONOMER or MetaCyc_GDCH_28535_MONOMER or MetaCyc_GDCH_26524_MONOMER or MetaCyc_GDCH_33086_MONOMER or MetaCyc_GDCH_32596_MONOMER or MetaCyc_GDCH_30111_MONOMER or MetaCyc_GDCH_26978_MONOMER or MetaCyc_GDCH_29201_MONOMER or MetaCyc_GDCH_29836_MONOMER or MetaCyc_GDCH_24249_MONOMER or MetaCyc_GDCH_31965_MONOMER or MetaCyc_GDCH_23530_MONOMER or MetaCyc_GDCH_24247_MONOMER or MetaCyc_GDCH_24250_MONOMER or MetaCyc_GDCH_26110_MONOMER or MetaCyc_GDCH_32968_MONOMER | -
MNXR56524_i: alpha-L-fucoside fucohydrolase | H2O + alpha-L-fucoside <=> L-fucose + a primary alcohol | intracellular | 3.2.1.51 | MetaCyc_GDCH_32953_MONOMER | -
MNXR61450_i | [protein]-disulfide + H2O + a primary alcohol <=> alkyl hydroperoxide + 2 peptidyl-cysteine | intracellular | 1.11.1.15 | MetaCyc_GDCH_18944_MONOMER or MetaCyc_GDCH_23996_MONOMER or MetaCyc_GDCH_25673_MONOMER or MetaCyc_GDCH_33243_MONOMER | -
MNXR63926_i | thioredoxin + alkyl hydroperoxide <=> thioredoxin disulfide + H2O + a primary alcohol | intracellular | 1.11.1.15 | MetaCyc_GDCH_18944_MONOMER or MetaCyc_GDCH_23996_MONOMER or MetaCyc_GDCH_25673_MONOMER or MetaCyc_GDCH_33243_MONOMER | -
MNXR61474_i | thioredoxin + a protein-L-methionine-(R)-S-oxide <=> thioredoxin disulfide + H2O + L-methionine zwitterion | intracellular | 1.8.4.12 | MetaCyc_GDCH_27778_MONOMER | -
MNXR61744_i | H2O + a protein with N-terminal methionine <=> L-methionine zwitterion + a peptide | intracellular | 3.4.11.18 | MetaCyc_GDCH_21145_MONOMER or MetaCyc_GDCH_21830_MONOMER or MetaCyc_GDCH_28713_MONOMER | -
MNXR2930_i | H(+) + 2 L-methionine zwitterion <=> S-methyl-L-methionine zwitterion + homocysteine zwitterion | intracellular | 2.1.1.10 | MetaCyc_GDCH_27092_MONOMER or MetaCyc_GDCH_21340_MONOMER | -
RXN-8669 | L-methionine zwitterion + thioredoxin disulfide + H2O <=> L-methionine (S)-S-oxide zwitterion + thioredoxin | intracellular | - | MetaCyc_GDCH_19403_MONOMER or MetaCyc_GDCH_27782_MONOMER or MetaCyc_GDCH_27781_MONOMER or MetaCyc_GDCH_27780_MONOMER or MetaCyc_GDCH_27779_MONOMER or MetaCyc_GDCH_27778_MONOMER or MetaCyc_GDCH_25360_MONOMER or MetaCyc_GDCH_25361_MONOMER | -
MNXR64198_i | thioredoxin <=> thioredoxin disulfide + 2 e(-) | intracellular | - | - | -
MNXR63596_i | thioredoxin + a protein-L-methionine-(S)-S-oxide <=> thioredoxin disulfide + H2O + L-methionine zwitterion | intracellular | 1.8.4.11 | MetaCyc_GDCH_19403_MONOMER or MetaCyc_GDCH_27782_MONOMER or MetaCyc_GDCH_27781_MONOMER or MetaCyc_GDCH_27780_MONOMER or MetaCyc_GDCH_27779_MONOMER or MetaCyc_GDCH_27778_MONOMER or MetaCyc_GDCH_25360_MONOMER or MetaCyc_GDCH_25361_MONOMER | -
MNXR63990_i | 2 5'-deoxyadenosine + 2 L-methionine zwitterion + a [lipoyl-carrier protein] N6-lipoyl-L-lysine <=> 2 S-adenosyl-L-methionine + a [lipoyl-carrier protein] N6-octanoyl-L-lysine + 2 hydrogen sulfide | intracellular | 2.8.1.8 | MetaCyc_GDCH_23501_MONOMER | -
MNXR63989_i | an octanoyl-[acp] + lipoylprotein <=> a [lipoyl-carrier protein] N6-octanoyl-L-lysine + holo-[acyl-carrier protein] | intracellular | 2.3.1.181 | MetaCyc_GDCH_19097_MONOMER | -
MNXR36937_i | a ubiquitin C-terminal thioester + H2O <=> a ubiquitin + holo-[acyl-carrier protein] | intracellular | 3.1.2.15, 3.4.19.12 | MetaCyc_GDCH_25072_MONOMER or MetaCyc_GDCH_30601_MONOMER or MetaCyc_GDCH_30989_MONOMER or MetaCyc_GDCH_19738_MONOMER or MetaCyc_GDCH_19737_MONOMER or MetaCyc_GDCH_19524_MONOMER or MetaCyc_GDCH_18725_MONOMER or MetaCyc_GDCH_21179_MONOMER or MetaCyc_GDCH_23560_MONOMER or MetaCyc_GDCH_33385_MONOMER or MetaCyc_GDCH_33215_MONOMER or MetaCyc_GDCH_18805_MONOMER or MetaCyc_GDCH_19257_MONOMER or MetaCyc_GDCH_19523_MONOMER or MetaCyc_GDCH_19623_MONOMER or MetaCyc_GDCH_19736_MONOMER or MetaCyc_GDCH_21211_MONOMER or MetaCyc_GDCH_21333_MONOMER or MetaCyc_GDCH_21613_MONOMER or MetaCyc_GDCH_22182_MONOMER or MetaCyc_GDCH_22951_MONOMER or MetaCyc_GDCH_22959_MONOMER or MetaCyc_GDCH_25078_MONOMER or MetaCyc_GDCH_25098_MONOMER or MetaCyc_GDCH_25210_MONOMER or MetaCyc_GDCH_25532_MONOMER or MetaCyc_GDCH_26612_MONOMER or MetaCyc_GDCH_27668_MONOMER or MetaCyc_GDCH_28635_MONOMER or MetaCyc_GDCH_28885_MONOMER or MetaCyc_GDCH_32253_MONOMER or MetaCyc_GDCH_32752_MONOMER or MetaCyc_GDCH_33216_MONOMER or MetaCyc_GDCH_33312_MONOMER | -
MNXR24856_i | ATP + a [protein]-L-lysine + a ubiquitin <=> diphosphate(3-) + AMP + a protein-N-ubiquityl-lysine | intracellular | 6.3.2.19 | MetaCyc_GDCH_18919_MONOMER or MetaCyc_GDCH_22886_MONOMER or MetaCyc_GDCH_24827_MONOMER or MetaCyc_GDCH_29520_MONOMER or MetaCyc_GDCH_27813_MONOMER or MetaCyc_GDCH_26166_MONOMER or MetaCyc_GDCH_31123_MONOMER or MetaCyc_GDCH_31034_MONOMER or MetaCyc_GDCH_18658_MONOMER or MetaCyc_GDCH_18684_MONOMER or MetaCyc_GDCH_18882_MONOMER or MetaCyc_GDCH_18901_MONOMER or MetaCyc_GDCH_18927_MONOMER or MetaCyc_GDCH_18932_MONOMER or MetaCyc_GDCH_19410_MONOMER or MetaCyc_GDCH_19425_MONOMER or MetaCyc_GDCH_19722_MONOMER or MetaCyc_GDCH_19749_MONOMER or MetaCyc_GDCH_19765_MONOMER or MetaCyc_GDCH_20436_MONOMER or MetaCyc_GDCH_20551_MONOMER or MetaCyc_GDCH_20658_MONOMER or MetaCyc_GDCH_21378_MONOMER or MetaCyc_GDCH_21440_MONOMER or MetaCyc_GDCH_21484_MONOMER or MetaCyc_GDCH_21660_MONOMER or MetaCyc_GDCH_21730_MONOMER or MetaCyc_GDCH_21755_MONOMER or MetaCyc_GDCH_21892_MONOMER or MetaCyc_GDCH_22120_MONOMER or MetaCyc_GDCH_22358_MONOMER or MetaCyc_GDCH_22359_MONOMER or MetaCyc_GDCH_22692_MONOMER or MetaCyc_GDCH_22768_MONOMER or MetaCyc_GDCH_24018_MONOMER or MetaCyc_GDCH_24120_MONOMER or MetaCyc_GDCH_24161_MONOMER or MetaCyc_GDCH_24186_MONOMER or MetaCyc_GDCH_24420_MONOMER or MetaCyc_GDCH_24434_MONOMER or MetaCyc_GDCH_24779_MONOMER or MetaCyc_GDCH_24828_MONOMER or MetaCyc_GDCH_24888_MONOMER or MetaCyc_GDCH_25155_MONOMER or MetaCyc_GDCH_25296_MONOMER or MetaCyc_GDCH_25331_MONOMER or MetaCyc_GDCH_25469_MONOMER or MetaCyc_GDCH_25636_MONOMER or MetaCyc_GDCH_25675_MONOMER or MetaCyc_GDCH_25827_MONOMER or MetaCyc_GDCH_26018_MONOMER or MetaCyc_GDCH_26105_MONOMER or MetaCyc_GDCH_26227_MONOMER or MetaCyc_GDCH_26356_MONOMER or MetaCyc_GDCH_26494_MONOMER or MetaCyc_GDCH_26540_MONOMER or MetaCyc_GDCH_26591_MONOMER or MetaCyc_GDCH_26665_MONOMER or MetaCyc_GDCH_26715_MONOMER or MetaCyc_GDCH_26809_MONOMER or MetaCyc_GDCH_27331_MONOMER or MetaCyc_GDCH_27468_MONOMER or MetaCyc_GDCH_27937_MONOMER or MetaCyc_GDCH_27987_MONOMER or MetaCyc_GDCH_28044_MONOMER or MetaCyc_GDCH_28674_MONOMER or MetaCyc_GDCH_28925_MONOMER or MetaCyc_GDCH_28938_MONOMER or MetaCyc_GDCH_29677_MONOMER or MetaCyc_GDCH_29810_MONOMER or MetaCyc_GDCH_30202_MONOMER or MetaCyc_GDCH_30384_MONOMER or MetaCyc_GDCH_30453_MONOMER or MetaCyc_GDCH_30501_MONOMER or MetaCyc_GDCH_30564_MONOMER or MetaCyc_GDCH_30663_MONOMER or MetaCyc_GDCH_30741_MONOMER or MetaCyc_GDCH_30880_MONOMER or MetaCyc_GDCH_31112_MONOMER or MetaCyc_GDCH_31319_MONOMER or MetaCyc_GDCH_31390_MONOMER or MetaCyc_GDCH_31413_MONOMER or MetaCyc_GDCH_31457_MONOMER or MetaCyc_GDCH_31458_MONOMER or MetaCyc_GDCH_31554_MONOMER or MetaCyc_GDCH_31652_MONOMER or MetaCyc_GDCH_31783_MONOMER or MetaCyc_GDCH_32163_MONOMER or MetaCyc_GDCH_32630_MONOMER or MetaCyc_GDCH_32828_MONOMER or MetaCyc_GDCH_32860_MONOMER or MetaCyc_GDCH_32877_MONOMER or MetaCyc_GDCH_33008_MONOMER or MetaCyc_GDCH_33238_MONOMER | -
MNXR63502_i | H(+) + ATP + molybdopterin(3-) <=> diphosphate(3-) + adenylyl-molybdopterin | intracellular | 2.7.7.75 | - | -
MNXR61222_i: adenylyl-molybdopterin:molybdate molybdate transferase (AMP-forming) | H(+) + molybdic acid + adenylyl-molybdopterin <=> 3 H(+) + AMP + H2O + MoO2-molybdopterin cofactor | intracellular | 2.10.1.1 | MetaCyc_GDCH_27524_MONOMER | -
MNXR63507_i | H2O + L-alanine zwitterion + thio-molybdenum cofactor <=> 2 H(+) + MoO2-molybdopterin cofactor + L-cysteine zwitterion | intracellular | 2.8.1.9 | MetaCyc_GDCH_19130_MONOMER | -
MNXR21031_i | (5-hydroxyindol-3-yl)acetaldehyde + L-cysteine zwitterion <=> 5-hydroxyindole thiazolidine carboxylate + H2O | intracellular | - | - | -
MNXR24160_i | L-cysteine zwitterion + an L-cysteine desulfurase <=> L-alanine zwitterion + an [L-cysteine desulfurase]-S-sulfanyl-L-cysteine | intracellular | 2.8.1.7 | MetaCyc_GDCH_21913_MONOMER | -
MNXR49618_i | an L-cysteine desulfurase + S-sulfanyl-[acceptor] <=> an [L-cysteine desulfurase]-S-sulfanyl-L-cysteine + a sulfur acceptor | intracellular | - | MetaCyc_GDCH_21913_MONOMER | -
MNXR22178_i | a carboxy-adenylated small subunit of molybdopterin synthase + an [L-cysteine desulfurase]-S-sulfanyl-L-cysteine <=> a thiocarboxylated small subunit of molybdopterin synthase + AMP + an L-cysteine desulfurase | intracellular | 2.8.1.11 | - | -
MNXR63500_i | 2 a small subunit of molybdopterin synthase + molybdopterin(3-) <=> 2 a thiocarboxylated small subunit of molybdopterin synthase + precursor Z + H2O | intracellular | 2.8.1.12 | MetaCyc_GDCH_29470_MONOMER | -
MNXR9544_i | diphosphate(3-) + precursor Z <=> GTP | intracellular | 4.1.99.18 | - | -
MNXR62633_i | H(+) + L-cysteine zwitterion + a sulfur acceptor <=> L-alanine zwitterion + S-sulfanyl-[acceptor] | intracellular | 2.8.1.7 | MetaCyc_GDCH_21913_MONOMER | -
MNXR49832_i | L-cysteine zwitterion + a [ThiI sulfur-carrier protein]-L-cysteine <=> a [ThiI sulfur-carrier protein]-S-sulfanylcysteine + L-alanine zwitterion | intracellular | 2.8.1.7 | MetaCyc_GDCH_21913_MONOMER | -
MNXR62510_i | Farnesyl diphosphate + Isopentenyl diphosphate <=> diphosphate(3-) + a di-trans, poly-cis-polyisoprenyl diphosphate | intracellular | 2.5.1.87 | MetaCyc_GDCH_26537_MONOMER | -
MNXR4373_i: diphosphate phosphohydrolase | H(+) + 2 phosphate <=> diphosphate(3-) + H2O | intracellular | 3.6.1.1 | MetaCyc_GDCH_18982_MONOMER or MetaCyc_GDCH_22086_MONOMER or MetaCyc_GDCH_23417_MONOMER or MetaCyc_GDCH_28308_MONOMER or MetaCyc_GDCH_28307_MONOMER or MetaCyc_GDCH_28306_MONOMER or MetaCyc_GDCH_28304_MONOMER or MetaCyc_GDCH_28303_MONOMER or MetaCyc_GDCH_27150_MONOMER or MetaCyc_GDCH_25629_MONOMER or MetaCyc_GDCH_32533_MONOMER or MetaCyc_GDCH_32532_MONOMER or MetaCyc_GDCH_32531_MONOMER or MetaCyc_GDCH_32089_MONOMER or MetaCyc_GDCH_28305_MONOMER | -
MNXR62071_i | ATP + messenger RNA <=> diphosphate(3-) + messenger RNA | intracellular | 2.7.7.19 | MetaCyc_GDCH_25441_MONOMER or MetaCyc_GDCH_28275_MONOMER | -